# Caprolactam degradation - Dyella sp. GSA-30
KEGG pathway dyg00930
Organism: Dyella sp. GSA-30 (Prokaryotes > Bacteria > other Gammaproteobacteria > Dyella)
Genes are placed on KEGG's reference pathway by orthology. The organism may not use every step.
Class: Metabolism > Xenobiotics biodegradation and metabolism

## Reactions
* Cyclohexanone => epsilon-Caprolactone. Cyclohexanone + Oxygen + NADPH + H+ <=> epsilon-Caprolactone + NADP+ + H2O (R02231, EC 1.14.13.22). Catalysed by cyclohexanone monooxygenase: DYGSA30_26200.
* 5-Carboxy-2-pentenoyl-CoA => (3S)-3-Hydroxyadipyl-CoA. 5-Carboxy-2-pentenoyl-CoA + H2O <=> (3S)-3-Hydroxyadipyl-CoA (R06942, EC 4.2.1.17). Catalysed by enoyl-CoA hydratase: DYGSA30_22640; 3-hydroxyacyl-CoA dehydrogenase / enoyl-CoA hydratase / 3-hydroxybutyryl-CoA epimerase: fadB_2 (DYGSA30_37710).
* (3S)-3-Hydroxyadipyl-CoA => 3-Oxoadipyl-CoA. (3S)-3-Hydroxyadipyl-CoA + NAD+ <=> 3-Oxoadipyl-CoA + NADH + H+ (R06941, EC 1.1.1.35). Catalysed by 3-hydroxyacyl-CoA dehydrogenase / enoyl-CoA hydratase / 3-hydroxybutyryl-CoA epimerase: fadB_2.
